One subsystem of EMBL GEMs Dysgonomonas gadei ATCC BAA 286, a genome-scale metabolic model of Dysgonomonas gadei ATCC BAA 286: 21 reactions and 15 genes.
The model file names no subsystems; reactions are grouped by the subsystem or pathway that their identifiers have in BiGG, VMH, KEGG or MetaCyc, so a group may be only a fragment of its pathway.

1. Acetylornithine deacetylase, EC 3.5.1.16
   N2-Acetyl-L-ornithine + H2O => Acetate + Ornithine  (cytosol)
   Genes: WP_006800189.1

2. Ornithine carbamoyltransferase, EC 2.1.3.3
   Carbamoyl phosphate + Ornithine <=> L-Citrulline + H+ + Phosphate  (cytosol)
   Genes: WP_006800410.1

3. Argininosuccinate synthase, EC 6.3.4.5
   L-Aspartate + ATP + L-Citrulline => AMP + N(omega)-(L-Arginino)succinate + H+ + Diphosphate  (cytosol)
   Genes: WP_006799618.1

4. Argininosuccinate lyase, EC 4.3.2.1
   N(omega)-(L-Arginino)succinate <=> L-Arginine + Fumarate  (cytosol)
   Genes: WP_006800472.1

5. Arginine decarboxylase, EC 4.1.1.19
   L-Arginine + H+ => Agmatine + CO2  (cytosol)
   Genes: WP_006799487.1

6. Ornithine transaminase, EC 2.6.1.13
   2-Oxoglutarate + Ornithine => L-Glutamate + L-Glutamate 5-semialdehyde  (cytosol)
   Genes: WP_006799613.1

7. L-glutamate 5-semialdehyde dehydratase (spontaneous)
   L-Glutamate 5-semialdehyde => 1-Pyrroline-5-carboxylate + H+ + H2O  (cytosol)
   Genes: none (spontaneous)

8. 1-pyrroline-5-carboxylate dehydrogenase, EC 1.5.1.12
   1-Pyrroline-5-carboxylate + 2 H2O + NAD+ => L-Glutamate + H+ + NADH  (cytosol)
   Genes: WP_006799911.1

9. N-acetylglutamate synthase, EC 2.3.1.1
   Acetyl-CoA + L-Glutamate => N-Acetyl-L-glutamate + CoA + H+  (cytosol)

10. Acetylglutamate kinase, EC 2.7.2.8
   N-Acetyl-L-glutamate + ATP => N-Acetyl-L-glutamyl 5-phosphate + ADP  (cytosol)
   Genes: WP_006800343.1

11. N-acetyl-g-glutamyl-phosphate reductase, EC 1.2.1.38
   N-Acetyl-L-glutamate 5-semialdehyde + NADP+ + Phosphate <=> N-Acetyl-L-glutamyl 5-phosphate + H+ + NADPH  (cytosol)
   Genes: WP_006799616.1

12. Acetylornithine transaminase, EC 2.6.1.11
   N2-Acetyl-L-ornithine + 2-Oxoglutarate <=> N-Acetyl-L-glutamate 5-semialdehyde + L-Glutamate  (cytosol)
   Genes: WP_006799613.1

13. N-acetylornithine deacetylase
   N-Acetyl-L-glutamate 5-semialdehyde + H2O => Acetate + L-Glutamate 5-semialdehyde  (cytosol)
   Genes: WP_006800189.1

14. Glutamate 5-kinase, EC 2.7.2.11
   ATP + L-Glutamate => ADP + L-Glutamate 5-phosphate  (cytosol)
   Genes: WP_006800405.1

15. Glutamate-5-semialdehyde dehydrogenase, EC 1.2.1.41
   L-Glutamate 5-phosphate + H+ + NADPH => L-Glutamate 5-semialdehyde + NADP+ + Phosphate  (cytosol)
   Genes: WP_006800406.1

16. Glutamate 5 semialdehyde dehydrogenase, EC 1.2.1.41
   L-Glutamate 5-phosphate + H+ + NADH => L-Glutamate 5-semialdehyde + NAD+ + Phosphate  (cytosol)
   Genes: WP_006800406.1

17. Pyrroline-5-carboxylate reductase, EC 1.5.1.2
   1-Pyrroline-5-carboxylate + 2 H+ + NADPH => NADP+ + L-Proline  (cytosol)
   Genes: WP_006797672.1

18. Proline dehydrogenase, EC 1.5.99.8
   FAD + L-Proline => 1-Pyrroline-5-carboxylate + FADH2 + H+  (cytosol)
   Genes: WP_006799911.1

19. Pyrroline-5-carboxylate reductase(nadh), EC 1.5.99.8
   1-Pyrroline-5-carboxylate + 2 H+ + NADH => NAD+ + L-Proline  (cytosol)
   Genes: WP_006797672.1

20. Aminopeptidase (pro-gly)
   H2O + L-Prolinylglycine => Glycine + L-Proline  (cytosol)
   Genes: WP_006798730.1

21. Carbamoyl-phosphate synthase (glutamine-hydrolysing), EC 6.3.5.5
   2 ATP + L-Glutamine + H2O + Bicarbonate => 2 ADP + Carbamoyl phosphate + L-Glutamate + 2 H+ + Phosphate  (cytosol)
   Genes: WP_006798258.1 or (WP_006798257.1 and WP_006798258.1)

Genes: WP_006800343.1, WP_006800189.1, WP_006799613.1, WP_006799616.1, WP_006798730.1, WP_006799487.1, WP_006800472.1, WP_006799618.1, WP_006798258.1, WP_006798257.1, WP_006800406.1, WP_006800405.1, WP_006800410.1, WP_006799911.1, WP_006797672.1

Subsystem: Arginine and proline metabolism